One subsystem of EMBL GEMs Rhodobacter capsulatus SB 1003, a genome-scale metabolic model of Rhodobacter capsulatus SB 1003: 21 reactions and 17 genes.
The model file names no subsystems; reactions are grouped by the subsystem or pathway that their identifiers have in BiGG, VMH, KEGG or MetaCyc, so a group may be only a fragment of its pathway.

1. Cytochrome oxidase bd (ubiquinol-8: 2 protons)
   2 H+ [cytosol] + 0.5 O2 [cytosol] + Ubiquinol-8 [cytosol] => H2O [cytosol] + Ubiquinone-8 [cytosol] + 2 H+ [extracellular space]
   Genes: cydB [WP_013068781_1] and RCAP_RS15250 [WP_013068782_1]

2. Cytochrome oxidase bd (ubiquinol-8: 2 protons) (periplasm)
   2 H+ [cytosol] + 0.5 O2 [cytosol] + Ubiquinol-8 [cytosol] => H2O [cytosol] + Ubiquinone-8 [cytosol] + 2 H+ [periplasm]
   Genes: cydB [WP_013068781_1] and RCAP_RS15250 [WP_013068782_1]

3. Glycerol-3-phosphate dehydrogenase (ubiquinone-8)
   Glycerol 3-phosphate + Ubiquinone-8 => Dihydroxyacetone phosphate + Ubiquinol-8  (cytosol)
   Genes: WP_080514656.1

4. Hydrogenase (ubiquinone-8: 2 protons)
   2 H+ [cytosol] + H2 [cytosol] + Ubiquinone-8 [cytosol] => Ubiquinol-8 [cytosol] + 2 H+ [extracellular space]
   Genes: RCAP_RS03845 [WP_013066511_1] and RCAP_RS03850 [WP_013066512_1] and cybH [WP_013066513_1]

5. Hydrogenase (ubiquinone-8: 2 protons) (periplasm)
   2 H+ [cytosol] + H2 [cytosol] + Ubiquinone-8 [cytosol] => Ubiquinol-8 [cytosol] + 2 H+ [periplasm]
   Genes: RCAP_RS03845 [WP_013066511_1] and RCAP_RS03850 [WP_013066512_1] and cybH [WP_013066513_1]

6. L-Lactate dehydrogenase (ubiquinone), EC 1.1.2.3
   L-Lactate + Ubiquinone-8 => Pyruvate + Ubiquinol-8  (cytosol)
   Genes: RCAP_RS15060 [WP_013068745_1]

7. NADPH Quinone Reductase (Ubiquinone-8)
   H+ + NADPH + Ubiquinone-8 => NADP+ + Ubiquinol-8  (cytosol)
   Genes: RCAP_RS09110 [WP_013067560_1]

8. NAD transhydrogenase, EC 1.6.1.3
   NAD+ + NADPH => NADH + NADP+  (cytosol)
   Genes: RCAP_RS03590 [WP_013066459_1] and RCAP_RS03595 [WP_013066460_1]

9. QRr
   H+ + NADPH + Ubiquinone => NADP+ + Ubiquinol  (cytosol)
   Genes: RCAP_RS02430 [WP_031320842_1]

10. NAD(P) transhydrogenase, EC 1.6.1.1
   NADH [cytosol] + NADP+ [cytosol] + 2 H+ [extracellular space] => 2 H+ [cytosol] + NAD+ [cytosol] + NADPH [cytosol]
   Genes: RCAP_RS03590 [WP_013066459_1] and RCAP_RS03595 [WP_013066460_1]

11. NAD(P) transhydrogenase (periplasm), EC 1.6.1.1
   NADH [cytosol] + NADP+ [cytosol] + 2 H+ [periplasm] => 2 H+ [cytosol] + NAD+ [cytosol] + NADPH [cytosol]
   Genes: RCAP_RS03590 [WP_013066459_1] and RCAP_RS03595 [WP_013066460_1]

12. Thioredoxin reductase (NADPH), EC 1.8.1.9
   H+ + NADPH + Oxidized thioredoxin => NADP+ + Reduced thioredoxin  (cytosol)
   Genes: trxB [WP_013068521_1] or WP_031321406.1 or (trxA [WP_013065783_1] and trxB [WP_013068521_1]) or (trxB [WP_013068521_1] and WP_031321632.1)

13. Cytochrome oxidase bd (menaquinol-8: 2 protons) (periplasm)
   2 H+ [cytosol] + Menaquinol 8 [cytosol] + 0.5 O2 [cytosol] => H2O [cytosol] + Menaquinone 8 [cytosol] + 2 H+ [periplasm]
   Genes: cydB [WP_013068781_1] and RCAP_RS15250 [WP_013068782_1]

14. Hydrogenase (menaquinone8: 2 protons) (periplasm)
   2 H+ [cytosol] + H2 [cytosol] + Menaquinone 8 [cytosol] => Menaquinol 8 [cytosol] + 2 H+ [periplasm]
   Genes: RCAP_RS03845 [WP_013066511_1] and RCAP_RS03850 [WP_013066512_1] and cybH [WP_013066513_1]

15. Trimethylamine N-oxide reductase (menaquinol 8)
   Menaquinol 8 [cytosol] + H+ [extracellular space] + Trimethylamine N-oxide [extracellular space] => Menaquinone 8 [cytosol] + H2O [extracellular space] + Trimethylamine [extracellular space]
   Genes: torA [WP_013068552_1] and torC [WP_031321502_1]

16. L-Lactate dehydrogenase (menaquinone), EC 1.1.2.3
   L-Lactate + Menaquinone 8 => Menaquinol 8 + Pyruvate  (cytosol)
   Genes: RCAP_RS15060 [WP_013068745_1]

17. Trimethylamine N-oxide reductase (menaquinol 8) (periplasm)
   Menaquinol 8 [cytosol] + H+ [periplasm] + Trimethylamine N-oxide [periplasm] => Menaquinone 8 [cytosol] + H2O [periplasm] + Trimethylamine [periplasm]
   Genes: torA [WP_013068552_1] and torC [WP_031321502_1]

18. Hydrogenase (Demethylmenaquinone-8: 2 protons), EC 1.18.99.1
   2-Demethylmenaquinone 8 [cytosol] + 2 H+ [cytosol] + H2 [cytosol] => 2-Demethylmenaquinol 8 [cytosol] + 2 H+ [extracellular space]
   Genes: RCAP_RS03845 [WP_013066511_1] and RCAP_RS03850 [WP_013066512_1] and cybH [WP_013066513_1]

19. Trimethylamine N-oxide reductase (demethylmenaquinol 8)
   2-Demethylmenaquinol 8 [cytosol] + H+ [extracellular space] + Trimethylamine N-oxide [extracellular space] => 2-Demethylmenaquinone 8 [cytosol] + H2O [extracellular space] + Trimethylamine [extracellular space]
   Genes: torA [WP_013068552_1] and torC [WP_031321502_1]

20. Hydrogenase (Demethylmenaquinone-8: 2 protons) (periplasm), EC 1.18.99.1
   2-Demethylmenaquinone 8 [cytosol] + 2 H+ [cytosol] + H2 [cytosol] => 2-Demethylmenaquinol 8 [cytosol] + 2 H+ [periplasm]
   Genes: RCAP_RS03845 [WP_013066511_1] and RCAP_RS03850 [WP_013066512_1] and cybH [WP_013066513_1]

21. Trimethylamine N-oxide reductase (demethylmenaquinol 8) (periplasm)
   2-Demethylmenaquinol 8 [cytosol] + H+ [periplasm] + Trimethylamine N-oxide [periplasm] => 2-Demethylmenaquinone 8 [cytosol] + H2O [periplasm] + Trimethylamine [periplasm]
   Genes: torA [WP_013068552_1] and torC [WP_031321502_1]

Subsystem: Oxidative Phosphorylation